A KEGG organism pathway
Organism: Phyllostomus discolor (pale spear-nosed bat) (Eukaryotes > Animals > Mammals > Chiroptera)
Genes are placed on KEGG's reference pathway by orthology. The organism may not use every step.

Reaction sequence 1:
1. (6Z,9Z,12Z,15Z,18Z,21Z)-Tetracosahexaenoyl-CoA => (2E,6Z,9Z,12Z,15Z,18Z,21Z)-Tetracosaheptaenoyl-CoA. (6Z,9Z,12Z,15Z,18Z,21Z)-Tetracosahexaenoyl-CoA + Oxygen <=> (2E,6Z,9Z,12Z,15Z,18Z,21Z)-Tetracosaheptaenoyl-CoA + Hydrogen peroxide (R07934, EC 1.3.3.6). Catalysed by acyl-CoA oxidase: ACOX3 (114489947), 114489962, ACOX1 (114502704).
2. (2E,6Z,9Z,12Z,15Z,18Z,21Z)-Tetracosaheptaenoyl-CoA => (3R,6Z,9Z,12Z,15Z,18Z,21Z)-3-Hydroxytetracosahexaenoyl-CoA. (3R,6Z,9Z,12Z,15Z,18Z,21Z)-3-Hydroxytetracosahexaenoyl-CoA <=> (2E,6Z,9Z,12Z,15Z,18Z,21Z)-Tetracosaheptaenoyl-CoA + H2O (R07935, EC 4.2.1.119). Catalysed by (3R)-3-hydroxyacyl-CoA dehydrogenase / 3a,7a,12a-trihydroxy-5b-cholest-24-enoyl-CoA hydratase / enoyl-CoA hydratase 2: HSD17B4 (114494306).
3. (3R,6Z,9Z,12Z,15Z,18Z,21Z)-3-Hydroxytetracosahexaenoyl-CoA => (6Z,9Z,12Z,15Z,18Z,21Z)-3-Oxotetracosahexaenoyl-CoA. (3R,6Z,9Z,12Z,15Z,18Z,21Z)-3-Hydroxytetracosahexaenoyl-CoA + NAD+ <=> (6Z,9Z,12Z,15Z,18Z,21Z)-3-Oxotetracosahexaenoyl-CoA + NADH + H+ (R07936, EC 1.1.1.-). Catalysed by (3R)-3-hydroxyacyl-CoA dehydrogenase / 3a,7a,12a-trihydroxy-5b-cholest-24-enoyl-CoA hydratase / enoyl-CoA hydratase 2: HSD17B4.
4. (6Z,9Z,12Z,15Z,18Z,21Z)-3-Oxotetracosahexaenoyl-CoA => (4Z,7Z,10Z,13Z,16Z,19Z)-Docosahexaenoyl-CoA. (4Z,7Z,10Z,13Z,16Z,19Z)-Docosahexaenoyl-CoA + Acetyl-CoA <=> CoA + (6Z,9Z,12Z,15Z,18Z,21Z)-3-Oxotetracosahexaenoyl-CoA (R07937, EC 2.3.1.16, 2.3.1.176). Catalysed by acetyl-CoA acyltransferase 1: ACAA1 (114501555); sterol carrier protein 2: SCP2 (114496777).
5. New starting compound: (6Z,9Z,12Z,15Z,18Z)-Tetracosapentaenoyl-CoA => (2E,6Z,9Z,12Z,15Z,18Z)-Tetracosahexaenoyl-CoA. (6Z,9Z,12Z,15Z,18Z)-Tetracosapentaenoyl-CoA + Oxygen <=> (2E,6Z,9Z,12Z,15Z,18Z)-Tetracosahexaenoyl-CoA + Hydrogen peroxide (R07950, EC 1.3.3.6). Catalysed by acyl-CoA oxidase: ACOX3, 114489962, ACOX1.
6. (2E,6Z,9Z,12Z,15Z,18Z)-Tetracosahexaenoyl-CoA => (3R,6Z,9Z,12Z,15Z,18Z)-3-Hydroxytetracosapentaenoyl-CoA. (3R,6Z,9Z,12Z,15Z,18Z)-3-Hydroxytetracosapentaenoyl-CoA <=> (2E,6Z,9Z,12Z,15Z,18Z)-Tetracosahexaenoyl-CoA + H2O (R07951, EC 4.2.1.119). Catalysed by (3R)-3-hydroxyacyl-CoA dehydrogenase / 3a,7a,12a-trihydroxy-5b-cholest-24-enoyl-CoA hydratase / enoyl-CoA hydratase 2: HSD17B4.
7. (3R,6Z,9Z,12Z,15Z,18Z)-3-Hydroxytetracosapentaenoyl-CoA => (6Z,9Z,12Z,15Z,18Z)-3-Oxotetracosapentaenoyl-CoA. (3R,6Z,9Z,12Z,15Z,18Z)-3-Hydroxytetracosapentaenoyl-CoA + NAD+ <=> (6Z,9Z,12Z,15Z,18Z)-3-Oxotetracosapentaenoyl-CoA + NADH + H+ (R07952, EC 1.1.1.-). Catalysed by (3R)-3-hydroxyacyl-CoA dehydrogenase / 3a,7a,12a-trihydroxy-5b-cholest-24-enoyl-CoA hydratase / enoyl-CoA hydratase 2: HSD17B4.
8. (6Z,9Z,12Z,15Z,18Z)-3-Oxotetracosapentaenoyl-CoA => (4Z,7Z,10Z,13Z,16Z)-Docosapentaenoyl-CoA. (4Z,7Z,10Z,13Z,16Z)-Docosapentaenoyl-CoA + Acetyl-CoA <=> CoA + (6Z,9Z,12Z,15Z,18Z)-3-Oxotetracosapentaenoyl-CoA (R07953, EC 2.3.1.16, 2.3.1.176). Catalysed by acetyl-CoA acyltransferase 1: ACAA1; sterol carrier protein 2: SCP2.

Further reactions:
  (4Z,7Z,10Z,13Z,16Z,19Z)-Docosahexaenoyl-CoA => (4Z,7Z,10Z,13Z,16Z,19Z)-Docosahexaenoic acid. (4Z,7Z,10Z,13Z,16Z,19Z)-Docosahexaenoyl-CoA + H2O <=> CoA + (4Z,7Z,10Z,13Z,16Z,19Z)-Docosahexaenoic acid (R08180, EC 3.1.2.2). Catalysed by acyl-coenzyme A thioesterase 1/2/4: 114492151, 114493134, 118497488.
  Palmitoyl-CoA => Hexadecanoic acid. Palmitoyl-CoA + H2O <=> CoA + Hexadecanoic acid (R01274, EC 3.1.2.2). Catalysed by acyl-coenzyme A thioesterase 1/2/4: 114492151, 114493134, 118497488; acyl-coenzyme A thioesterase 7: ACOT7 (114496265).
  Palmitoyl-CoA => 3-Oxostearoyl-CoA + CO2 + CoA. Malonyl-CoA + Palmitoyl-CoA <=> 3-Oxostearoyl-CoA + CoA + CO2 (R07758, EC 2.3.1.199). Catalysed by elongation of very long chain fatty acids protein 6: ELOVL6 (114492814).
  3-Oxostearoyl-CoA + NADPH + H+ => NADP+ + 3-Hydroxyoctadecanoyl-CoA. 3-Oxostearoyl-CoA + NADPH + H+ <=> 3-Hydroxyoctadecanoyl-CoA + NADP+ (R07759, EC 1.1.1.330). Catalysed by 17beta-estradiol 17-dehydrogenase / very-long-chain 3-oxoacyl-CoA reductase: HSD17B12 (114499782), 114511454.
  3-Hydroxyoctadecanoyl-CoA => (2E)-Octadecenoyl-CoA. 3-Hydroxyoctadecanoyl-CoA <=> (2E)-Octadecenoyl-CoA + H2O (R07760, EC 4.2.1.134). Catalysed by very-long-chain (3R)-3-hydroxyacyl-CoA dehydratase: HACD2 (114490898), HACD3 (114493082), HACD1 (114493281), HACD4 (114503141).
  NADPH + H+ + (2E)-Octadecenoyl-CoA => Stearoyl-CoA. (2E)-Octadecenoyl-CoA + NADPH + H+ <=> Stearoyl-CoA + NADP+ (R07761, EC 1.3.1.93). Catalysed by very-long-chain enoyl-CoA reductase: TECR (114502622).
  Stearoyl-CoA => Oleoyl-CoA. Stearoyl-CoA + 2 Ferrocytochrome b5 + Oxygen + 2 H+ <=> Oleoyl-CoA + 2 Ferricytochrome b5 + 2 H2O (R02222, EC 1.14.19.1). Catalysed by stearoyl-CoA desaturase (Delta-9 desaturase): SCD5 (114492317), SCD (114496271).
  Oleoyl-CoA => (9Z)-Octadecenoic acid. Oleoyl-CoA + H2O <=> CoA + (9Z)-Octadecenoic acid (R08176, EC 3.1.2.2). Catalysed by acyl-coenzyme A thioesterase 1/2/4: 114492151, 114493134, 118497488; acyl-coenzyme A thioesterase 7: ACOT7.
  Linoleoyl-CoA => gamma-Linolenoyl-CoA. Linoleoyl-CoA + 2 Ferrocytochrome b5 + Oxygen + 2 H+ <=> gamma-Linolenoyl-CoA + 2 Ferricytochrome b5 + 2 H2O (R03814, EC 1.14.19.3). Catalysed by acyl-CoA 6-desaturase (Delta-6 desaturase): FADS2 (114499454).
  gamma-Linolenoyl-CoA => (6Z,9Z,12Z)-Octadecatrienoic acid. gamma-Linolenoyl-CoA + H2O <=> CoA + (6Z,9Z,12Z)-Octadecatrienoic acid (R08181, EC 3.1.2.2). Catalysed by acyl-coenzyme A thioesterase 1/2/4: 114492151, 114493134, 118497488; acyl-coenzyme A thioesterase 7: ACOT7.
  Linoleoyl-CoA => Linoleate. Linoleoyl-CoA + H2O <=> CoA + Linoleate (R08177, EC 3.1.2.2). Catalysed by acyl-coenzyme A thioesterase 1/2/4: 114492151, 114493134, 118497488; acyl-coenzyme A thioesterase 7: ACOT7.
  (9Z,12Z,15Z)-Octadecatrienoyl-CoA => (6Z,9Z,12Z,15Z)-Octadecatetraenoyl-CoA. (9Z,12Z,15Z)-Octadecatrienoyl-CoA + 2 Ferrocytochrome b5 + Oxygen + 2 H+ <=> (6Z,9Z,12Z,15Z)-Octadecatetraenoyl-CoA + 2 Ferricytochrome b5 + 2 H2O (R07933, EC 1.14.19.3). Catalysed by acyl-CoA 6-desaturase (Delta-6 desaturase): FADS2.
  (9Z,12Z,15Z)-Octadecatrienoyl-CoA => (9Z,12Z,15Z)-Octadecatrienoic acid. (9Z,12Z,15Z)-Octadecatrienoyl-CoA + H2O <=> CoA + (9Z,12Z,15Z)-Octadecatrienoic acid (R08178, EC 3.1.2.2). Catalysed by acyl-coenzyme A thioesterase 1/2/4: 114492151, 114493134, 118497488; acyl-coenzyme A thioesterase 7: ACOT7.
  Oleoyl-CoA => (6Z,9Z)-Octadecadienoyl-CoA. Oleoyl-CoA + 2 Ferrocytochrome b5 + Oxygen + 2 H+ <=> (6Z,9Z)-Octadecadienoyl-CoA + 2 Ferricytochrome b5 + 2 H2O (R12167, EC 1.14.19.3). Catalysed by acyl-CoA 6-desaturase (Delta-6 desaturase): FADS2.
  Stearoyl-CoA => Octadecanoic acid. Stearoyl-CoA + H2O <=> CoA + Octadecanoic acid (R08174, EC 3.1.2.2). Catalysed by acyl-coenzyme A thioesterase 1/2/4: 114492151, 114493134, 118497488; acyl-coenzyme A thioesterase 7: ACOT7.
  Eicosanoyl-CoA => Icosanoic acid. Eicosanoyl-CoA + H2O <=> CoA + Icosanoic acid (R08175, EC 3.1.2.2). Catalysed by acyl-coenzyme A thioesterase 1/2/4: 114492151, 114493134, 118497488.
  (9Z,12Z,15Z,18Z,21Z)-Tetracosapentaenoyl-CoA => (6Z,9Z,12Z,15Z,18Z,21Z)-Tetracosahexaenoyl-CoA. (9Z,12Z,15Z,18Z,21Z)-Tetracosapentaenoyl-CoA + 2 Ferrocytochrome b5 + Oxygen + 2 H+ <=> (6Z,9Z,12Z,15Z,18Z,21Z)-Tetracosahexaenoyl-CoA + 2 Ferricytochrome b5 + 2 H2O (R11110, EC 1.14.19.3). Catalysed by acyl-CoA 6-desaturase (Delta-6 desaturase): FADS2.
  (9Z,12Z,15Z,18Z)-Tetracosatetraenoyl-CoA => (6Z,9Z,12Z,15Z,18Z)-Tetracosapentaenoyl-CoA. (9Z,12Z,15Z,18Z)-Tetracosatetraenoyl-CoA + 2 Ferrocytochrome b5 + Oxygen + 2 H+ <=> (6Z,9Z,12Z,15Z,18Z)-Tetracosapentaenoyl-CoA + 2 Ferricytochrome b5 + 2 H2O (R11111, EC 1.14.19.3). Catalysed by acyl-CoA 6-desaturase (Delta-6 desaturase): FADS2.
  Icosenoyl-CoA => (8Z,11Z)-Icosadienoyl-CoA. Icosenoyl-CoA + 2 Ferrocytochrome b5 + Oxygen + 2 H+ <=> (8Z,11Z)-Icosadienoyl-CoA + 2 Ferricytochrome b5 + 2 H2O (R12168, EC 1.14.19.3). Catalysed by acyl-CoA 6-desaturase (Delta-6 desaturase): FADS2.
  (8Z,11Z)-Icosadienoyl-CoA => (5Z,8Z,11Z)-Icosatrienoyl-CoA. (8Z,11Z)-Icosadienoyl-CoA + 2 Ferrocytochrome b5 + Oxygen + 2 H+ <=> (5Z,8Z,11Z)-Icosatrienoyl-CoA + 2 Ferricytochrome b5 + 2 H2O (R12169, EC 1.14.19.44). Catalysed by acyl-CoA (8-3)-desaturase (Delta-5 desaturase): FADS1 (114499452).
  (11Z,14Z,17Z)-Icosatrienoyl-CoA => (8Z,11Z,14Z,17Z)-Icosatetraenoyl-CoA. (11Z,14Z,17Z)-Icosatrienoyl-CoA + 2 Ferrocytochrome b5 + Oxygen + 2 H+ <=> (8Z,11Z,14Z,17Z)-Icosatetraenoyl-CoA + 2 Ferricytochrome b5 + 2 H2O (R12170, EC 1.14.19.3). Catalysed by acyl-CoA 6-desaturase (Delta-6 desaturase): FADS2.
  (8Z,11Z,14Z,17Z)-Icosatetraenoyl-CoA => (5Z,8Z,11Z,14Z,17Z)-Icosapentaenoyl-CoA. (8Z,11Z,14Z,17Z)-Icosatetraenoyl-CoA + 2 Ferrocytochrome b5 + Oxygen + 2 H+ <=> (5Z,8Z,11Z,14Z,17Z)-Icosapentaenoyl-CoA + 2 Ferricytochrome b5 + 2 H2O (R11060, EC 1.14.19.44). Catalysed by acyl-CoA (8-3)-desaturase (Delta-5 desaturase): FADS1.
  (5Z,8Z,11Z,14Z,17Z)-Icosapentaenoyl-CoA => (5Z,8Z,11Z,14Z,17Z)-Icosapentaenoic acid. (5Z,8Z,11Z,14Z,17Z)-Icosapentaenoyl-CoA + H2O <=> CoA + (5Z,8Z,11Z,14Z,17Z)-Icosapentaenoic acid (R08179, EC 3.1.2.2). Catalysed by acyl-coenzyme A thioesterase 1/2/4: 114492151, 114493134, 118497488.
  (11Z,14Z)-Icosadienoyl-CoA => 8,11,14-Eicosatrienoyl-CoA. (11Z,14Z)-Icosadienoyl-CoA + 2 Ferrocytochrome b5 + Oxygen + 2 H+ <=> 8,11,14-Eicosatrienoyl-CoA + 2 Ferricytochrome b5 + 2 H2O (R12171, EC 1.14.19.3). Catalysed by acyl-CoA 6-desaturase (Delta-6 desaturase): FADS2.
  8,11,14-Eicosatrienoyl-CoA => Dihomo-gamma-linolenate. 8,11,14-Eicosatrienoyl-CoA + H2O <=> CoA + Dihomo-gamma-linolenate (R08182, EC 3.1.2.2). Catalysed by acyl-coenzyme A thioesterase 1/2/4: 114492151, 114493134, 118497488.
  8,11,14-Eicosatrienoyl-CoA => Arachidonyl-CoA. 8,11,14-Eicosatrienoyl-CoA + 2 Ferrocytochrome b5 + Oxygen + 2 H+ <=> Arachidonyl-CoA + 2 Ferricytochrome b5 + 2 H2O (R11059, EC 1.14.19.44). Catalysed by acyl-CoA (8-3)-desaturase (Delta-5 desaturase): FADS1.
  Arachidonyl-CoA => Arachidonate. Arachidonyl-CoA + H2O <=> CoA + Arachidonate (R08183, EC 3.1.2.2). Catalysed by acyl-coenzyme A thioesterase 1/2/4: 114492151, 114493134, 118497488.
  Palmitoyl-CoA => Sapienoyl-CoA. Palmitoyl-CoA + 2 Ferrocytochrome b5 + Oxygen + 2 H+ <=> Sapienoyl-CoA + 2 Ferricytochrome b5 + 2 H2O (R12172, EC 1.14.19.3). Catalysed by acyl-CoA 6-desaturase (Delta-6 desaturase): FADS2.
  Palmitoyl-CoA => Palmitoleoyl-CoA. Palmitoyl-CoA + 2 Ferrocytochrome b5 + Oxygen + 2 H+ <=> Palmitoleoyl-CoA + 2 Ferricytochrome b5 + 2 H2O (R12173, EC 1.14.19.1). Catalysed by stearoyl-CoA desaturase (Delta-9 desaturase): SCD5, SCD.

Other genes on the map:
  BAAT (114503289): bile acid-CoA:amino acid N-acyltransferase isoform X1 [K00659; EC 2.3.1.65, 3.1.2.27, 3.1.2.2]
  ELOVL2 (114497924): elongation of very long chain fatty acids protein 2 [K10205; EC 2.3.1.199]
  ELOVL5 (114494244): elongation of very long chain fatty acids protein 5 [K10244; EC 2.3.1.199]
  ELOVL1 (114497199): elongation of very long chain fatty acids protein 1 [K10247; EC 2.3.1.199]
  ELOVL3 (114497048): elongation of very long chain fatty acids protein 3 isoform X2 [K10248; EC 2.3.1.199]
  ELOVL4 (114495313): elongation of very long chain fatty acids protein 4 [K10249; EC 2.3.1.199]
  ELOVL7 (114498386): elongation of very long chain fatty acids protein 7 isoform X1 [K10250; EC 2.3.1.199]

Name of this pathway: Biosynthesis of unsaturated fatty acids - Phyllostomus discolor (pale spear-nosed bat)
KEGG pathway pdic01040
Class: Metabolism > Lipid metabolism

Modules complete in this genome:
  Fatty acid elongation in endoplasmic reticulum (M00415)
  beta-Oxidation, peroxisome, VLCFA (M00861)
